L-threonine biosynthesis in Aidingimonas halophila

Class: Amino-acid biosynthesis. Proteins placed by automatic annotation (unreviewed entries).

Sub-pathway: L-threonine from L-aspartate
Step 1 of 5: aspartate kinase (EC 2.7.2.4). Genes: SAMN05443545_102373 (A0A1H2VCN9)
  L-aspartate + ATP = 4-phospho-L-aspartate + ADP [RHEA:23776]
Step 2 of 5: aspartate-semialdehyde dehydrogenase (EC 1.2.1.11). Genes: asd (SAMN05443545_106276, A0A1H3DFN1)
  L-aspartate 4-semialdehyde + phosphate + NADP(+) = 4-phospho-L-aspartate + NADPH + H(+) [RHEA:24284]
Step 3 of 5: homoserine dehydrogenase (EC 1.1.1.3). Genes: SAMN05443545_102485 (A0A1H2VSN8)
  L-homoserine + NAD(+) = L-aspartate 4-semialdehyde + NADH + H(+) [RHEA:15757]
Step 4 of 5: homoserine kinase (EC 2.7.1.39). Genes: thrB (SAMN05443545_10425, A0A1H2Z2Y4)
  L-homoserine + ATP = O-phospho-L-homoserine + ADP + H(+) [RHEA:13985]
Step 5 of 5: threonine synthase (EC 4.2.3.1). Genes: SAMN05443545_102484 (A0A1H2VSI2)
  O-phospho-L-homoserine + H2O = L-threonine + phosphate [RHEA:10840]
